Organism: Glycine max
Source: MapMan bin assignment (PLAZA 5.0)

Genes assigned to this bin (2):
- LOC100305856 (uncharacterized LOC100305856)
- LOC100790315 (small nuclear ribonucleoprotein SmD3b)

MapMan bin: RNA processing > pre-mRNA splicing > U1/U2/U4/U5-associated Sm accessory ribonucleoprotein complex > component Sm-D3
Identifier: 16.2.2.4
Parent bin: RNA processing > pre-mRNA splicing > U1/U2/U4/U5-associated Sm accessory ribonucleoprotein complex
